# Glycosaminoglycan biosynthesis - heparan sulfate / heparin - Cheilinus undulatus (humphead wrasse)
KEGG pathway cud00534
Organism: Cheilinus undulatus (humphead wrasse) (Eukaryotes > Animals > Fishes > other Teleostei)
The steps and any description are KEGG's general ones. This genome's genes are matched to them by orthology.
Class: Metabolism > Glycan biosynthesis and metabolism

Heparan sulfate (HS) and heparin (Hep) are glycosaminoglycans with repeating disaccharide units that consist of alternating residues of alpha-D-glucosamine (GlcN) and uronic acid, the latter being either beta-D-glucuronic acid (GlcA) or alpha-L-iduronic acid (IdoA). In these sugar residues, sulfation modification may be performed at various positions. Structural studies show that Hep possesses a higher degree of sulfation than HS. The biosynthesis of HS/Hep occurs with the addition of the first GlcNAc residue by EXTL3 glycosyltransferase after completion of tetrasaccharide linkage region attached to serine residue of a core protein. The chain polymeraization is then catalyzed by EXT1 and EXT2 transferases. As the chain polymerizes, HS/Hep undergoes a series of modification reactions including N-deacetylation, N-sulfation, epimerization, and subsequently O-sulfation. As final products of biosynthesis, HS is present in the form of hepran sulfate proteoglycan (HSPG) whereas Hep exists as a sugar chain without a core protein. The proteoglycan families with HS, as well as CS (chondroitin sulfate), DS (dermatan sulfate), and KS (keratan sulfate), are composed of two main types depending on the subcellular locations: cell membrane and extracellular matrix. HS/Hep has been shown to bind to a variety of molecules, such as growth factors, chemokines, morphogens, and extracellular matrix components.

Glycosaminoglycan biosynthesis, linkage tetrasaccharide (module M00057, complete in this genome):
1) [Protein]-L-serine => (Xyl)1 (Ser)1. UDP-D-xylose + [Protein]-L-serine <=> UDP + G00154 (R05925, EC 2.4.2.26). Catalysed by protein xylosyltransferase: 121503554, xylt1 (121508999), xylt2 (121529563).
2) (Xyl)1 (Ser)1 => (Gal)1 (Xyl)1 (Ser)1. UDP-D-galactose + G00154 <=> UDP + G00155 (R05926, EC 2.4.1.133). Catalysed by xylosylprotein 4-beta-galactosyltransferase: b4galt7 (121516760).
3) (Gal)1 (Xyl)1 (Ser)1 => (Gal)2 (Xyl)1 (Ser)1. UDP-D-galactose + G00155 <=> UDP + G00156 (R05927, EC 2.4.1.134). Catalysed by galactosylxylosylprotein 3-beta-galactosyltransferase: b3galt6 (121529149).
4) (Gal)2 (Xyl)1 (Ser)1 => (Gal)2 (GlcA)1 (Xyl)1 (Ser)1. UDP-D-glucuronate + G00156 <=> UDP + G00157 (R05928, EC 2.4.1.135). Catalysed by galactosylgalactosylxylosylprotein 3-beta-glucuronosyltransferase 3: b3gat3 (121504191).

Glycosaminoglycan biosynthesis, heparan sulfate backbone (module M00059, complete in this genome):
1) (Gal)2 (GlcA)1 (Xyl)1 (Ser)1 => (Gal)2 (GlcA)1 (GlcNAc)1 (Xyl)1 (Ser)1. UDP-N-acetyl-D-glucosamine + G00157 <=> UDP + G00162 (R05930, EC 2.4.1.223). Catalysed by alpha-1,4-N-acetylglucosaminyltransferase EXTL2: extl2 (121520559); alpha-1,4-N-acetylglucosaminyltransferase EXTL3: extl3 (121521448).
2) (Gal)2 (GlcA)1 (GlcNAc)1 (Xyl)1 (Ser)1 => (Gal)2 (GlcA)2 (GlcNAc)1 (Xyl)1 (Ser)1. UDP-D-glucuronate + G00162 <=> UDP + G00163 (R05935, EC 2.4.1.225). Catalysed by glucuronyl/N-acetylglucosaminyl transferase EXT1: 121513315, 121521338, ext1b (121523384), 121524170; glucuronyl/N-acetylglucosaminyl transferase EXT2: ext2 (121513674).
3) (Gal)2 (GlcA)2 (GlcNAc)1 (Xyl)1 (Ser)1 => (Gal)2 (GlcA)2 (GlcNAc)2 (Xyl)1 (Ser)1. UDP-N-acetyl-D-glucosamine + G00163 <=> UDP + G00164 (R05936, EC 2.4.1.224). Catalysed by alpha-1,4-N-acetylglucosaminyltransferase EXTL3: extl3.

Further reactions:
G00164 + UDP-D-glucuronate <=> G00165 + UDP (R10138, EC 2.4.1.225). Catalysed by glucuronyl/N-acetylglucosaminyl transferase EXT1: 121513315, 121521338, ext1b, 121524170; glucuronyl/N-acetylglucosaminyl transferase EXT2: ext2.
G00165 + UDP-N-acetyl-D-glucosamine <=> G13062 + UDP (R10139, EC 2.4.1.224). Catalysed by glucuronyl/N-acetylglucosaminyl transferase EXT1: 121513315, 121521338, ext1b, 121524170; glucuronyl/N-acetylglucosaminyl transferase EXT2: ext2.

Other genes on the map:
hs3st1l2 (121510132): heparan sulfate (glucosamine) 3-O-sulfotransferase 1-like 2 [K01024; EC 2.8.2.23]
hs3st1l1 (121511405): heparan sulfate (glucosamine) 3-O-sulfotransferase 1-like1 [K01024; EC 2.8.2.23]
hs3st1 (121516595): heparan sulfate glucosamine 3-O-sulfotransferase 1 [K01024; EC 2.8.2.23]
glceb (121507882): D-glucuronyl C5-epimerase B [K01793; EC 5.1.3.17]
hs2st1b (121512561): heparan sulfate 2-O-sulfotransferase HS2ST1 [K02513; EC 2.8.2.-]
hs2st1a (121519589): heparan sulfate 2-O-sulfotransferase HS2ST1 [K02513; EC 2.8.2.-]
hs6st1a (121526054): heparan sulfate 6-O-sulfotransferase HS6ST1 [K02514; EC 2.8.2.-]
121516215: bifunctional heparan sulfate N-deacetylase/N-sulfotransferase 1-like [K02576; EC 3.5.1.-, 2.8.2.8]
121511069: bifunctional heparan sulfate N-deacetylase/N-sulfotransferase 2-like [K02577; EC 3.5.1.-, 2.8.2.8]
ndst3 (121507984): bifunctional heparan sulfate N-deacetylase/N-sulfotransferase 4 [K02579; EC 3.5.1.-, 2.8.2.8]
hs3st2 (121503659): heparan sulfate glucosamine 3-O-sulfotransferase 2 [K07808; EC 2.8.2.29]
121528735: heparan sulfate glucosamine 3-O-sulfotransferase 2-like [K07808; EC 2.8.2.29]
hs3st3b1a (121503904): heparan sulfate glucosamine 3-O-sulfotransferase 3B1a [K07809; EC 2.8.2.30]
si:ch211-216b21.2 (121527820): heparan sulfate glucosamine 3-O-sulfotransferase 3A1 [K07809; EC 2.8.2.30]
hs3st3b1b (121528349): heparan sulfate glucosamine 3-O-sulfotransferase 3B1b [K07809; EC 2.8.2.30]
hs3st3l (121528655): heparan sulfate (glucosamine) 3-O-sulfotransferase 3-like [K07809; EC 2.8.2.30]
hs6st2 (121515969): heparan sulfate 6-O-sulfotransferase HS6ST2 [K08102; EC 2.8.2.-]
121506351: heparan sulfate 6-O-sulfotransferase HS6ST3 [K08103; EC 2.8.2.-]
hs6st3b (121522761): heparan sulfate 6-O-sulfotransferase HS6ST3 [K08103; EC 2.8.2.-]
121521860: heparan sulfate glucosamine 3-O-sulfotransferase 5 [K08104; EC 2.8.2.23]

Modules complete in this genome:
Glycosaminoglycan biosynthesis, linkage tetrasaccharide (M00057)
Glycosaminoglycan biosynthesis, heparan sulfate backbone (M00059)
